A KEGG organism pathway
Organism: Noviherbaspirillum sp. UKPF54 (Prokaryotes > Bacteria > Betaproteobacteria > Noviherbaspirillum)
Genes are placed on KEGG's reference pathway by orthology. The organism may not use every step.

## Genes
  fliE (FAY22_09210): flagellar hook-basal body complex protein FliE [K02408]
  fliF (FAY22_09215): flagellar basal body M-ring protein FliF [K02409]
  fliG (FAY22_09220): flagellar motor switch protein FliG [K02410]
  FAY22_09225: flagellar assembly protein FliH [K02411]
  fliI (FAY22_09230): flagellar protein export ATPase FliI [K02412; EC 7.4.2.8]
  fliJ (FAY22_09235): flagellar export protein FliJ [K02413]
  fliL (FAY22_09245): flagellar basal body-associated protein FliL [K02415]
  fliM (FAY22_09250): flagellar motor switch protein FliM [K02416]
  fliN (FAY22_09255): flagellar motor switch protein FliN [K02417]
  fliO (FAY22_09260): flagellar biosynthetic protein FliO [K02418]
  fliP (FAY22_09265): flagellar type III secretion system pore protein FliP [K02419]
  fliQ (FAY22_09270): flagellar biosynthesis protein FliQ [K02420]
  fliR (FAY22_09275): flagellar biosynthetic protein FliR [K02421]
  flhA (FAY22_09380): flagellar biosynthesis protein FlhA [K02400]
  flhB (FAY22_09385): flagellar type III secretion system protein FlhB [K02401]
  flgA (FAY22_09340): flagellar basal body P-ring formation protein FlgA [K02386]
  flgB (FAY22_09335): flagellar basal body rod protein FlgB [K02387]
  flgC (FAY22_09330): flagellar basal body rod protein FlgC [K02388]
  flgD (FAY22_09325): flagellar hook assembly protein FlgD [K02389]
  FAY22_09320: flagellar hook protein FlgE [K02390]
  flgF (FAY22_09315): flagellar basal-body rod protein FlgF [K02391]
  flgG (FAY22_09310): flagellar basal-body rod protein FlgG [K02392]
  FAY22_09305: flagellar basal body L-ring protein FlgH [K02393]
  FAY22_09300: flagellar basal body P-ring protein FlgI [K02394]
  flgJ (FAY22_09295): flagellar assembly peptidoglycan hydrolase FlgJ [K02395]
  flgK (FAY22_09290): flagellar hook-associated protein FlgK [K02396]
  FAY22_09165: flagellin [K02406]
  FAY22_09170: flagellin [K02406]
  FAY22_09180: flagellar hook protein FliD [K02407]
  fliS (FAY22_09185): flagellar export chaperone FliS [K02422]
  FAY22_09190: flagellar protein FliT [K02423]
  FAY22_09360: flagellar motor protein [K02556]
  motA (FAY22_09455): flagellar motor stator protein MotA [K02556]
  motD (FAY22_09355): flagellar motor protein MotD [K02557]
  motB (FAY22_09450): flagellar motor protein MotB [K02557]
  flgM (FAY22_09345): flagellar biosynthesis anti-sigma factor FlgM [K02398]
  FAY22_09350: flagellar protein FlgN [K02399]
  rpoD (FAY22_16580): RNA polymerase sigma factor RpoD [K03086]
  rpoD (FAY22_00380): RNA polymerase sigma factor RpoD [K03086]
  flhD (FAY22_09470): flagellar transcriptional regulator FlhD [K02403]
  flhD (FAY22_04360): flagellar transcriptional regulator FlhD [K02403]
  flhC (FAY22_09465): flagellar transcriptional regulator FlhC [K02402]
  FAY22_20880: RNA polymerase factor sigma-54 [K03092]
  FAY22_09365: RNA polymerase sigma factor FliA [K02405]

The pathway described above: Flagellar assembly - Noviherbaspirillum sp. UKPF54
KEGG pathway nok02040
Class: Cellular Processes > Cell motility
